Pyridoxal 5'-phosphate salvage in Pteropus vampyrus

Class: Cofactor metabolism. Proteins placed by automatic annotation (unreviewed entries).

Sub-pathway: pyridoxal 5'-phosphate from pyridoxal
Step 1 of 1: pyridoxal kinase (EC 2.7.1.35). Genes: PDXK (A0A6P6BV60)
  pyridoxal + ATP = pyridoxal 5'-phosphate + ADP + H(+) [RHEA:10224]
  pyridoxamine + ATP = pyridoxamine 5'-phosphate + ADP + H(+) [RHEA:25104]
  pyridoxine + ATP = pyridoxine 5'-phosphate + ADP + H(+) [RHEA:25108]
Step 1 of 1: pyridoxal kinase (EC 2.7.1.35). Genes: PDXK (A0A6P3RAT7)
  pyridoxal + ATP = pyridoxal 5'-phosphate + ADP + H(+) [RHEA:10224]
  pyridoxine + ATP = pyridoxine 5'-phosphate + ADP + H(+) [RHEA:25108]
  pyridoxamine + ATP = pyridoxamine 5'-phosphate + ADP + H(+) [RHEA:25104]

Sub-pathway: pyridoxal 5'-phosphate from pyridoxine 5'-phosphate
Step 1 of 1: pyridoxal 5'-phosphate synthase (EC 1.4.3.5). Genes: PNPO (A0A6P3RIR0)
  pyridoxine 5'-phosphate + O2 = pyridoxal 5'-phosphate + H2O2 [RHEA:15149]
  pyridoxamine 5'-phosphate + O2 + H2O = pyridoxal 5'-phosphate + H2O2 + NH4(+) [RHEA:15817]
